L-histidine degradation into L-glutamate in Niveispirillum lacus

Class: Amino-acid degradation. Proteins placed by automatic annotation (unreviewed entries).

Sub-pathway: N-formimidoyl-L-glutamate from L-histidine
Step 1 of 3: histidine ammonia-lyase (EC 4.3.1.3). Genes: hutH (CHU95_21535, A0A255YR84)
  L-histidine = trans-urocanate + NH4(+) [RHEA:21232]
Step 2 of 3: urocanate hydratase (EC 4.2.1.49). Genes: hutU (CHU95_21545, A0A255YRB0)
  4-imidazolone-5-propanoate = trans-urocanate + H2O [RHEA:13101]
Step 3 of 3: imidazolonepropionase (EC 3.5.2.7). Genes: hutI (CHU95_21530, A0A255YR78)
  4-imidazolone-5-propanoate + H2O = N-formimidoyl-L-glutamate [RHEA:23660]
